# Novobiocin biosynthesis - Corynebacterium aquatimens
KEGG pathway caqm00401
Organism: Corynebacterium aquatimens (Prokaryotes > Bacteria > Actinomycetota > Corynebacterium)
The steps and any description are KEGG's general ones. This genome's genes are matched to them by orthology.
Class: Metabolism > Biosynthesis of other secondary metabolites

Reactions
- L-Tyrosine <=> 3-(4-Hydroxyphenyl)pyruvate. L-Tyrosine + 2-Oxoglutarate <=> 3-(4-Hydroxyphenyl)pyruvate + L-Glutamate (R00734, EC 2.6.1.9). Catalysed by histidinol-phosphate aminotransferase: pat (CAQUA_00640), hisC (CAQUA_04105).
- Prephenate => 3-(4-Hydroxyphenyl)pyruvate. Prephenate + NAD+ <=> 3-(4-Hydroxyphenyl)pyruvate + CO2 + NADH + H+ (R01728, EC 1.3.1.12). Catalysed by prephenate dehydrogenase: CAQUA_00695.
